Menaquinone biosynthesis in Leucobacter chromiiresistens

Class: Quinol/quinone metabolism. Proteins placed by automatic annotation (unreviewed entries).

Sub-pathway: menaquinol from 1,4-dihydroxy-2-naphthoate
Step 1 of 2: 1,4-dihydroxy-2-naphthoate polyprenyltransferase (EC 2.5.1.74). Genes: menA (NS354_00855, A0A147ERV8)
  an all-trans-polyprenyl diphosphate + 1,4-dihydroxy-2-naphthoate + H(+) = a 2-demethylmenaquinol + CO2 + diphosphate [RHEA:26478]
Step 2 of 2: demethylmenaquinone methyltransferase (EC 2.1.1.163). Genes: menG (NS354_00795, A0A147ESP5)
  a 2-demethylmenaquinol + S-adenosyl-L-methionine = a menaquinol + S-adenosyl-L-homocysteine + H(+) [RHEA:42640]

Not placed at a step:
Member: o-succinylbenzoate synthase (EC 4.2.1.113). Genes: menC (NS354_00875, A0A147ES57)
  (1R,6R)-6-hydroxy-2-succinyl-cyclohexa-2,4-diene-1-carboxylate = 2-succinylbenzoate + H2O [RHEA:10196]
Member: 2-succinyl-5-enolpyruvyl-6-hydroxy-3-cyclohexene-1-carboxylic-acid synthase (EC 2.2.1.9). Genes: menD (NS354_00810, A0A147ERS9)
  isochorismate + 2-oxoglutarate + H(+) = 5-enolpyruvoyl-6-hydroxy-2-succinyl-cyclohex-3-ene-1-carboxylate + CO2 [RHEA:25593]
Member: 1,4-dihydroxy-2-naphthoyl-CoA synthase (EC 4.1.3.36). Genes: menB (NS354_00865, A0A147ERY5)
  2-succinylbenzoyl-CoA + H(+) = 1,4-dihydroxy-2-naphthoyl-CoA + H2O [RHEA:26562]
